Pathway: Arginine biosynthesis - Syntrophus aciditrophicus
KEGG pathway sat00220
Organism: Syntrophus aciditrophicus (Prokaryotes > Bacteria > Thermodesulfobacteriota > Syntrophus)
The steps and any description are KEGG's general ones. This genome's genes are matched to them by orthology.
Class: Metabolism > Amino acid metabolism

## Ornithine biosynthesis, glutamate => ornithine (module M00028, complete in this genome)
1) L-Glutamate => N-Acetyl-L-glutamate. Acetyl-CoA + L-Glutamate <=> CoA + N-Acetyl-L-glutamate (R00259, EC 2.3.1.1). Catalysed by amino-acid N-acetyltransferase: SYN_02861; glutamate N-acetyltransferase / amino-acid N-acetyltransferase: SYN_01035.
2) N-Acetyl-L-glutamate => N-Acetyl-L-glutamate 5-phosphate. ATP + N-Acetyl-L-glutamate <=> ADP + N-Acetyl-L-glutamate 5-phosphate (R02649, EC 2.7.2.8). Catalysed by acetylglutamate kinase: SYN_02154.
3) N-Acetyl-L-glutamate 5-phosphate => N-Acetyl-L-glutamate 5-semialdehyde. N-Acetyl-L-glutamate 5-semialdehyde + Orthophosphate + NADP+ <=> N-Acetyl-L-glutamate 5-phosphate + NADPH + H+ (R03443, EC 1.2.1.38). Catalysed by N-acetyl-gamma-glutamyl-phosphate reductase: SYN_00234.
4) N-Acetyl-L-glutamate 5-semialdehyde => N-Acetylornithine. N-Acetylornithine + 2-Oxoglutarate <=> N-Acetyl-L-glutamate 5-semialdehyde + L-Glutamate (R02283, EC 2.6.1.11). Catalysed by acetylornithine/N-succinyldiaminopimelate aminotransferase: SYN_00570, SYN_02155.
5) N-Acetylornithine => L-Ornithine. N-Acetylornithine + H2O <=> Acetate + L-Ornithine (R00669, EC 3.5.1.16). Catalysed by acetylornithine deacetylase: SYN_00326. Alternatively: N-Acetylornithine + L-Glutamate <=> L-Ornithine + N-Acetyl-L-glutamate (R02282, EC 2.3.1.35). Catalysed by glutamate N-acetyltransferase / amino-acid N-acetyltransferase: SYN_01035.

## Arginine biosynthesis, ornithine => arginine (module M00844, complete in this genome)
1) Carbamoyl phosphate + L-Ornithine => L-Citrulline. Carbamoyl phosphate + L-Ornithine <=> Orthophosphate + L-Citrulline (R01398, EC 2.1.3.3). Catalysed by ornithine carbamoyltransferase: SYN_02156.
2) L-Citrulline + L-Aspartate => N-(L-Arginino)succinate. ATP + L-Citrulline + L-Aspartate <=> AMP + Diphosphate + N-(L-Arginino)succinate (R01954, EC 6.3.4.5). Catalysed by argininosuccinate synthase: SYN_01390, SYN_02157.
3) N-(L-Arginino)succinate => L-Arginine + Fumarate. N-(L-Arginino)succinate <=> Fumarate + L-Arginine (R01086, EC 4.3.2.1). Catalysed by argininosuccinate lyase: SYN_02158.

## Ornithine-ammonia cycle (module M00978, partly present)
1) Ammonia => L-Glutamine. ATP + L-Glutamate + Ammonia <=> ADP + Orthophosphate + L-Glutamine (R00253, EC 6.3.1.2). Catalysed by glutamine synthetase: SYN_01613, SYN_01628.
2) L-Glutamine => Carbamoyl phosphate. 2 ATP + L-Glutamine + HCO3- + H2O <=> 2 ADP + Orthophosphate + L-Glutamate + Carbamoyl phosphate (R00575, EC 6.3.5.5). Catalysed by carbamoyl-phosphate synthase large subunit: SYN_01625, SYN_02589; carbamoyl-phosphate synthase small subunit: SYN_01627.
3) Carbamoyl phosphate => L-Citrulline. Reaction R01398 (SYN_02156), as in step 1 of module M00844.
4) L-Citrulline => N-(L-Arginino)succinate. Reaction R01954 (SYN_01390, SYN_02157), as in step 2 of module M00844.
5) N-(L-Arginino)succinate => L-Arginine. Reaction R01086 (SYN_02158), as in step 3 of module M00844.
6) L-Arginine => CO2 + Ammonia. Reaction R13308. No gene is listed for this step.

## Further reactions
- N-Acetyl-L-citrulline => L-Citrulline. N-Acetyl-L-citrulline + H2O <=> Acetate + L-Citrulline (R09107, EC 3.5.1.16). Catalysed by acetylornithine deacetylase: SYN_00326.
- L-Glutamate <=> Ammonia. L-Glutamate + NAD+ + H2O <=> 2-Oxoglutarate + Ammonia + NADH + H+ (R00243, EC 1.4.1.2). Catalysed by glutamate dehydrogenase: SYN_01242.
- Ammonia <=> Carbamoyl phosphate. ATP + Ammonia + HCO3- <=> ADP + Carbamoyl phosphate + H2O (R00150, EC 2.7.2.2). Catalysed by carbamate kinase: SYN_01213.
- L-Glutamate <=> Ammonia. L-Glutamate + NADP+ + H2O <=> 2-Oxoglutarate + Ammonia + NADPH + H+ (R00248, EC 1.4.1.4). Catalysed by glutamate dehydrogenase (NADP+): SYN_02382.
- L-Glutamine => Ammonia. L-Glutamine + H2O <=> L-Glutamate + Ammonia (R00256, EC 3.5.1.2, 6.3.5.5). Catalysed by carbamoyl-phosphate synthase large subunit: SYN_01625, SYN_02589; carbamoyl-phosphate synthase small subunit: SYN_01627; phosphoribosylformylglycinamidine synthase subunit PurQ / glutaminase: SYN_00522.
- 2-Oxoglutarate => L-Glutamate. L-Aspartate + 2-Oxoglutarate <=> Oxaloacetate + L-Glutamate (R00355, EC 2.6.1.1). Catalysed by aspartate aminotransferase: SYN_00908; aspartate aminotransferase: SYN_02937.

## Modules complete in this genome
- Ornithine biosynthesis, glutamate => ornithine (M00028)
- Arginine biosynthesis, ornithine => arginine (M00844)
